Gut microbiome atlas model msp_1072: Pantothenate and CoA biosynthesis
Organism: unclassified Christensenellaceae-Catabacteriaceae (metagenomic species pangenome msp_1072)
11 reactions.
The model file names no subsystems; reactions are grouped by the subsystem or pathway that their identifiers have in BiGG, VMH, KEGG or MetaCyc, so a group may be only a fragment of its pathway.

reaction | equation | compartment | EC | gene rule | PMID
2-Acetolactate pyruvate-lyase (carboxylating) | 2 Pyruvate + H+ → CO2 + ALCTT | cytosol | 2.2.1.6, 4.1.3.18 | - | -
2,3-Dihydroxy-3-methylbutanoate:NADP+ oxidoreductase (isomerizing) | NADPH + H+ + ALCTT → NADP + 2,3-Dihydroxy-isovalerate | cytosol | 1.1.1.86 | - | -
2,3-Dihydroxy-3-methylbutanoate hydro-lyase | 2,3-Dihydroxy-isovalerate → H2O + 3-Methyl-2-oxobutanoate | cytosol | 4.2.1.9 | - | -
(R)-Pantoate:NADP+ 2-oxidoreductase | NADPH + H+ + 2-Dehydropantoate → NADP + Pantoate | cytosol | 1.1.1.169 | - | -
ATP:pantothenate 4'-phosphotransferase | ATP + Pantetheine → ADP + Phosphopantetheine | cytosol | 2.7.1.33, 2.7.1.34 | - | -
ATP:pantetheine-4'-phosphate adenylyltransferase | ATP + Phosphopantetheine ⇌ PPi + Dephospho-CoA | cytosol | 2.7.7.3 | - | -
ATP:dephospho-CoA 3'-phosphotransferase | ATP + Dephospho-CoA → ADP + CoA | cytosol | 2.7.1.24 | - | -
Dephospho-CoA nucleotidohydrolase | H2O + Dephospho-CoA → AMP + Phosphopantetheine | cytosol | 3.6.1.9 | - | -
ATP:pantothenate 4'-phosphotransferase | ATP + N-Pantothenoylcysteine ⇌ ADP + (R)-4'-Phosphopantothenoyl-L-cysteine | cytosol | 2.7.1.33 | - | -
N-[(R)-4'-Phosphopantothenoyl]-L-cysteine carboxy-lyase | H+ + (R)-4'-Phosphopantothenoyl-L-cysteine → CO2 + Phosphopantetheine | cytosol | 4.1.1.36 | - | -
ATP:pantothenate 4'-phosphotransferase | ATP + PAN → ADP + 4-phosphopantothenate | cytosol | 2.7.1.33 | - | -